IMP biosynthesis via salvage pathway in Solibaculum mannosilyticum

Class: Purine metabolism. Proteins placed by automatic annotation (unreviewed entries).

Sub-pathway: IMP from hypoxanthine
Step 1 of 1: hypoxanthine phosphoribosyltransferase (EC 2.4.2.8). Genes: hpt (C12CBH8_15210, A0A7I8D516)
  IMP + diphosphate = hypoxanthine + 5-phospho-alpha-D-ribose 1-diphosphate [RHEA:17973]
  GMP + diphosphate = guanine + 5-phospho-alpha-D-ribose 1-diphosphate [RHEA:25424]
